Organism: Gordonia araii NBRC 100433. Proteins placed by automatic annotation (unreviewed entries).

Sub-pathway: D-glyceraldehyde 3-phosphate and acetaldehyde from 2-deoxy-alpha-D-ribose 1-phosphate
Step 2 of 2: deoxyribose-phosphate aldolase (EC 4.1.2.4). Genes: deoC (GOARA_082_00260, G7H714)
  2-deoxy-D-ribose 5-phosphate = D-glyceraldehyde 3-phosphate + acetaldehyde [RHEA:12821]

Pathway: 2-deoxy-D-ribose 1-phosphate degradation (carbohydrate degradation) in Gordonia araii NBRC 100433.
